Pyridoxine 5'-phosphate biosynthesis in Sulfurifustis variabilis

Class: Cofactor biosynthesis. Proteins placed by automatic annotation (unreviewed entries).

Sub-pathway: pyridoxine 5'-phosphate from D-erythrose 4-phosphate
Step 3 of 5: phosphoserine transaminase (EC 2.6.1.52). Genes: serC (SVA_2076, A0A1B4V515)
  4-(phosphooxy)-L-threonine + 2-oxoglutarate = (R)-3-hydroxy-2-oxo-4-phosphooxybutanoate + L-glutamate [RHEA:16573]
  O-phospho-L-serine + 2-oxoglutarate = 3-phosphooxypyruvate + L-glutamate [RHEA:14329]
Step 4 of 5: 4-hydroxythreonine-4-phosphate dehydrogenase (EC 1.1.1.262). Genes: pdxA (SVA_3609, A0A1C7AFL6)
  4-(phosphooxy)-L-threonine + NAD(+) = 3-amino-2-oxopropyl phosphate + CO2 + NADH [RHEA:32275]
Step 5 of 5: pyridoxine 5'-phosphate synthase (EC 2.6.99.2). Genes: pdxJ (SVA_1672, A0A1B4V6M3)
  3-amino-2-oxopropyl phosphate + 1-deoxy-D-xylulose 5-phosphate = pyridoxine 5'-phosphate + phosphate + 2 H2O + H(+) [RHEA:15265]
